Trehalose biosynthesis in Hyphomonas johnsonii MHS-2

Class: Glycan biosynthesis. Proteins placed by automatic annotation (unreviewed entries).

Member: trehalose-phosphatase (EC 3.1.3.12). Genes: HJO_03100 (A0A059FV36)
  alpha,alpha-trehalose 6-phosphate + H2O = alpha,alpha-trehalose + phosphate [RHEA:23420]
